Organism: Simplicispira metamorpha. Proteins placed by automatic annotation (unreviewed entries).

Member: phenylacetate--CoA ligase (EC 6.2.1.30). Genes: EV674_11856 (A0A4R2N6H7)
  2-phenylacetate + ATP + CoA = phenylacetyl-CoA + AMP + diphosphate [RHEA:20956]

Pathway: phenylacetate degradation (aromatic compound metabolism) in Simplicispira metamorpha.
